Protein glycosylation in Alligator sinensis

Class: Protein modification. Proteins placed by automatic annotation (unreviewed entries).

Member: alpha-1,3-mannosyl-glycoprotein 2-beta-N-acetylglucosaminyltransferase (EC 2.4.1.101). Genes: MGAT1 (A0A1U7SJ06)
  N(4)-(alpha-D-Man-(1->3)-[alpha-D-Man-(1->3)-[alpha-D-Man-(1->6)]-alpha-D-Man-(1->6)]-beta-D-Man-(1->4)-beta-D-GlcNAc-(1->4)-beta-D-GlcNAc)-L-asparaginyl-[protein] (N-glucan mannose isomer 5A1,2) + UDP-N-acetyl-alpha-D-glucosamine = N(4)-{beta-D-GlcNAc-(1->2)-alpha-D-Man-(1->3)-[alpha-D-Man-(1->3)-[alpha-D-Man-(1->6)]-alpha-D-Man-(1->6)]-beta-D-Man-(1->4)-beta-D-GlcNAc-(1->4)-beta-D-GlcNAc}-L-asparaginyl-[protein] + UDP + H(+) [RHEA:11456]
Member: glycoprotein 6-alpha-L-fucosyltransferase (EC 2.4.1.68). Genes: FUT8 (A0A1U7RYT8)
  N(4)-{beta-D-GlcNAc-(1->2)-alpha-D-Man-(1->3)-[beta-D-GlcNAc-(1->2)-alpha-D-Man-(1->6)]-beta-D-Man-(1->4)-beta-D-GlcNAc-(1->4)-beta-D-GlcNAc}-L-asparaginyl-[protein] + GDP-beta-L-fucose = an N(4)-{beta-D-GlcNAc-(1->2)-alpha-D-Man-(1->3)-[beta-D-GlcNAc-(1->2)-alpha-D-Man-(1->6)]-beta-D-Man-(1->4)-beta-D-GlcNAc-(1->4)-[alpha-L-Fuc-(1->6)]-beta-D-GlcNAc}-L-asparaginyl-[protein] + GDP + H(+) [RHEA:12985]
Member: UDP-N-acetylglucosamine--dolichyl-phosphate N-acetylglucosaminephosphotransferase (EC 2.7.8.15). Genes: DPAGT1 (A0A1U7SH59)
  a di-trans,poly-cis-dolichyl phosphate + UDP-N-acetyl-alpha-D-glucosamine = an N-acetyl-alpha-D-glucosaminyl-diphospho-di-trans,poly-cis-dolichol + UMP [RHEA:13289]
Member: dolichyldiphosphatase (EC 3.6.1.43). Genes: DOLPP1 (A0A1U7RR10)
  a di-trans,poly-cis-dolichyl diphosphate + H2O = a di-trans,poly-cis-dolichyl phosphate + phosphate + H(+) [RHEA:14385]
Member: xylosylprotein 4-beta-galactosyltransferase (EC 2.4.1.133). Genes: B4GALT7 (A0A3Q0FPG5)
  3-O-(beta-D-xylosyl)-L-seryl-[protein] + UDP-alpha-D-galactose = 3-O-(beta-D-galactosyl-(1->4)-beta-D-xylosyl)-L-seryl-[protein] + UDP + H(+) [RHEA:15297]
Member: N-acetylgalactosaminide beta-1,3-galactosyltransferase (EC 2.4.1.122). Genes: C1GALT1 (A0A1U8D7S4), LOC102388479 (A0A3Q0FQP9)
  an N-acetyl-alpha-D-galactosaminyl derivative + UDP-alpha-D-galactose = a beta-D-galactosyl-(1->3)-N-acetyl-alpha-D-galactosaminyl derivative + UDP + H(+) [RHEA:15621]
Member: alpha-1,6-mannosyl-glycoprotein 6-beta-N-acetylglucosaminyltransferase (EC 2.4.1.155). Genes: MGAT5 (A0A1U7REB2), MGAT5B (A0A3Q0G0R1)
  N(4)-{beta-D-GlcNAc-(1->2)-[beta-D-GlcNAc-(1->4)]-alpha-D-Man-(1->3)-[beta-D-GlcNAc-(1->2)-alpha-D-Man-(1->6)]-beta-D-Man-(1->4)-beta-D-GlcNAc-(1->4)-beta-D-GlcNAc}-L-asparaginyl-[protein] + UDP-N-acetyl-alpha-D-glucosamine = N(4)-{beta-D-GlcNAc-(1->2)-[beta-D-GlcNAc-(1->4)]-alpha-D-Man-(1->3)-[beta-D-GlcNAc-(1->2)-[beta-D-GlcNAc-(1->6)]-alpha-D-Man-(1->6)]-beta-D-Man-(1->4)-beta-D-GlcNAc-(1->4)-beta-D-GlcNAc}-L-asparaginyl-[protein] + UDP + H(+) [RHEA:16921]
Member: dolichyl-phosphate-mannose--protein mannosyltransferase (EC 2.4.1.109). Genes: POMT1 (A0A3Q0GLY6)
  a di-trans,poly-cis-dolichyl beta-D-mannosyl phosphate + L-seryl-[protein] = 3-O-(alpha-D-mannosyl)-L-seryl-[protein] + a di-trans,poly-cis-dolichyl phosphate + H(+) [RHEA:17377]
  a di-trans,poly-cis-dolichyl beta-D-mannosyl phosphate + L-threonyl-[protein] = 3-O-(alpha-D-mannosyl)-L-threonyl-[protein] + a di-trans,poly-cis-dolichyl phosphate + H(+) [RHEA:53396]
Member: N-acetyllactosamine synthase (EC 2.4.1.90). Genes: B4GALT2 (A0A1U7R1U5), B4GALT4 (A0A1U7SGT0), B4GALT1 (A0A3Q0G5B5)
  N-acetyl-D-glucosamine + UDP-alpha-D-galactose = beta-D-galactosyl-(1->4)-N-acetyl-D-glucosamine + UDP + H(+) [RHEA:17745]
Member: N-acetyllactosamine synthase (EC 2.4.1.90); neolactotriaosylceramide beta-1,4-galactosyltransferase (EC 2.4.1.275); beta-N-acetylglucosaminylglycopeptide beta-1,4-galactosyltransferase (EC 2.4.1.38). Genes: B4GALT3 (A0A1U8DXV2)
  N-acetyl-D-glucosamine + UDP-alpha-D-galactose = beta-D-galactosyl-(1->4)-N-acetyl-D-glucosamine + UDP + H(+) [RHEA:17745]
  a beta-D-GlcNAc-(1->3)-beta-D-Gal-(1->4)-beta-D-Glc-(1<->1)-Cer(d18:1(4E)) + UDP-alpha-D-galactose = a neolactoside nLc4Cer(d18:1(4E)) + UDP + H(+) [RHEA:31499]
  an N-acetyl-beta-D-glucosaminyl derivative + UDP-alpha-D-galactose = a beta-D-galactosyl-(1->4)-N-acetyl-beta-D-glucosaminyl derivative + UDP + H(+) [RHEA:22932]
  a beta-D-glucosylceramide + UDP-alpha-D-galactose = a beta-D-galactosyl-(1->4)-beta-D-glucosyl-(1<->1)-ceramide + UDP + H(+) [RHEA:62552]
  a neolactoside IV(3)-beta-GlcNAc-nLc4Cer + UDP-alpha-D-galactose = a neolactoside nLc6Cer + UDP + H(+) [RHEA:62548]
Member: dolichyl-phosphate beta-D-mannosyltransferase (EC 2.4.1.83). Genes: DPM1 (A0A1U8D6C0)
  a di-trans,poly-cis-dolichyl phosphate + GDP-alpha-D-mannose = a di-trans,poly-cis-dolichyl beta-D-mannosyl phosphate + GDP [RHEA:21184]
Member: dolichyl-diphosphooligosaccharide--protein glycotransferase (EC 2.4.99.18). Genes: STT3B (A0A1U7S2Z1), STT3A (A0A3Q0GBS9)
  a di-trans,poly-cis-dolichyl diphosphooligosaccharide + L-asparaginyl-[protein] = N(4)-(oligosaccharide-(1->4)-N-acetyl-beta-D-glucosaminyl-(1->4)-N-acetyl-beta-D-glucosaminyl)-L-asparaginyl-[protein] + a di-trans,poly-cis-dolichyl diphosphate + H(+) [RHEA:22980]
Member: galactosylgalactosylxylosylprotein 3-beta-glucuronosyltransferase (EC 2.4.1.135). Genes: B3GAT2 (A0A1U7R3H0), B3GAT1 (A0A1U7RI35), LOC102369484 (A0A1U7RW10), B3GAT3 (A0A3Q0HGF7)
  3-O-(beta-D-galactosyl-(1->3)-beta-D-galactosyl-(1->4)-beta-D-xylosyl)-L-seryl-[protein] + UDP-alpha-D-glucuronate = 3-O-(beta-D-GlcA-(1->3)-beta-D-Gal-(1->3)-beta-D-Gal-(1->4)-beta-D-Xyl)-L-seryl-[protein] + UDP + H(+) [RHEA:24168]
Member: GDP-Man:Man2GlcNAc2-PP-dolichol alpha-1,6-mannosyltransferase (EC 2.4.1.257); GDP-Man:Man1GlcNAc2-PP-dolichol alpha-1,3-mannosyltransferase (EC 2.4.1.132). Genes: ALG2 (A0A3Q0G2V5)
  an alpha-D-Man-(1->3)-beta-D-Man-(1->4)-beta-D-GlcNAc-(1->4)-alpha-D-GlcNAc-diphospho-di-trans,poly-cis-dolichol + GDP-alpha-D-mannose = an alpha-D-Man-(1->3)-[alpha-D-Man-(1->6)]-beta-D-Man-(1->4)-beta-D-GlcNAc-(1->4)-alpha-D-GlcNAc-diphospho-di-trans,poly-cis-dolichol + GDP + H(+) [RHEA:29519]
  a beta-D-Man-(1->4)-beta-D-GlcNAc-(1->4)-alpha-D-GlcNAc-diphospho-di-trans,poly-cis-dolichol + GDP-alpha-D-mannose = an alpha-D-Man-(1->3)-beta-D-Man-(1->4)-beta-D-GlcNAc-(1->4)-alpha-D-GlcNAc-diphospho-di-trans,poly-cis-dolichol + GDP + H(+) [RHEA:29515]
Member: GDP-Man:Man3GlcNAc2-PP-dolichol alpha-1,2-mannosyltransferase (EC 2.4.1.131). Genes: ALG11 (A0A1U7RYX4)
  an alpha-D-Man-(1->3)-[alpha-D-Man-(1->6)]-beta-D-Man-(1->4)-beta-D-GlcNAc-(1->4)-alpha-D-GlcNAc-diphospho-di-trans,poly-cis-dolichol + 2 GDP-alpha-D-mannose = an alpha-D-Man-(1->2)-alpha-D-Man-(1->2)-alpha-D-Man-(1->3)-[alpha-D-Man-(1->6)]-beta-D-Man-(1->4)-beta-D-GlcNAc-(1->4)-alpha-D-GlcNAc-diphospho-di-trans,poly-cis-dolichol + 2 GDP + 2 H(+) [RHEA:29523]
Member: dolichyl-P-Man:Man5GlcNAc2-PP-dolichol alpha-1,3-mannosyltransferase (EC 2.4.1.258). Genes: ALG3 (A0A1U8DPV0)
  an alpha-D-Man-(1->2)-alpha-D-Man-(1->2)-alpha-D-Man-(1->3)-[alpha-D-Man-(1->6)]-beta-D-Man-(1->4)-beta-D-GlcNAc-(1->4)-alpha-D-GlcNAc-diphospho-di-trans,poly-cis-dolichol + a di-trans,poly-cis-dolichyl beta-D-mannosyl phosphate = an alpha-D-Man-(1->2)-alpha-D-Man-(1->2)-alpha-D-Man-(1->3)-[alpha-D-Man-(1->3)-alpha-D-Man-(1->6)]-beta-D-Man-(1->4)-beta-D-GlcNAc-(1->4)-alpha-D-GlcNAc-diphospho-di-trans,poly-cis-dolichol + a di-trans,poly-cis-dolichyl phosphate + H(+) [RHEA:29527]
Member: dolichyl-P-Man:Man7GlcNAc2-PP-dolichol alpha-1,6-mannosyltransferase (EC 2.4.1.260). Genes: ALG12 (A0A1U7REH1)
  an alpha-D-Man-(1->2)-alpha-D-Man-(1->2)-alpha-D-Man-(1->3)-[alpha-D-Man-(1->2)-alpha-D-Man-(1->3)-alpha-D-Man-(1->6)]-beta-D-Man-(1->4)-beta-D-GlcNAc-(1->4)-alpha-D-GlcNAc-diphospho-di-trans,poly-cis-dolichol + a di-trans,poly-cis-dolichyl beta-D-mannosyl phosphate = an alpha-D-Man-(1->2)-alpha-D-Man-(1->2)-alpha-D-Man-(1->3)-[alpha-D-Man-(1->2)-alpha-D-Man-(1->3)-[alpha-D-Man-(1->6)]-alpha-D-Man-(1->6)]-beta-D-Man-(1->4)-beta-D-GlcNAc-(1->4)-alpha-D-GlcNAc-diphospho-di-trans,poly-cis-dolichol + a di-trans,poly-cis-dolichyl phosphate + H(+) [RHEA:29535]
Member: dolichyl-P-Glc:Man9GlcNAc2-PP-dolichol alpha-1,3-glucosyltransferase (EC 2.4.1.267). Genes: ALG6 (A0A1U8DUC3)
  an alpha-D-Man-(1->2)-alpha-D-Man-(1->2)-alpha-D-Man-(1->3)-[alpha-D-Man-(1->2)-alpha-D-Man-(1->3)-[alpha-D-Man-(1->2)-alpha-D-Man-(1->6)]-alpha-D-Man-(1->6)]-beta-D-Man-(1->4)-beta-D-GlcNAc-(1->4)-alpha-D-GlcNAc-diphospho-di-trans,poly-cis-dolichol + a di-trans,poly-cis-dolichyl beta-D-glucosyl phosphate = an alpha-D-Glc-(1->3)-alpha-D-Man-(1->2)-alpha-D-Man-(1->2)-alpha-D-Man-(1->3)-[alpha-D-Man-(1->2)-alpha-D-Man-(1->3)-[alpha-D-Man-(1->2)-alpha-D-Man-(1->6)]-alpha-D-Man-(1->6)]-beta-D-Man-(1->4)-beta-D-GlcNAc-(1->4)-alpha-D-GlcNAc-diphospho-di-trans,poly-cis-dolichol + a di-trans,poly-cis-dolichyl phosphate + H(+) [RHEA:30635]
Member: glucosylceramide beta-1,4-galactosyltransferase (EC 2.4.1.274). Genes: B4GALT6 (A0A1U8DH71), B4GALT5 (A0A3Q0G0H9)
  a beta-D-glucosyl-(1<->1')-N-acylsphing-4-enine + UDP-alpha-D-galactose = a beta-D-Gal-(1->4)-beta-D-Glc-(1<->1)-Cer(d18:1(4E)) + UDP + H(+) [RHEA:31495]
Member: protein O-mannose beta-1,4-N-acetylglucosaminyltransferase (EC 2.4.1.312). Genes: POMGNT2 (A0A1U7RW78)
  3-O-(alpha-D-mannosyl)-L-threonyl-[protein] + UDP-N-acetyl-alpha-D-glucosamine = 3-O-(N-acetyl-beta-D-glucosaminyl-(1->4)-alpha-D-mannosyl)-L-threonyl-[protein] + UDP + H(+) [RHEA:37663]
Member. Genes: B4GAT1 (A0A3Q0H7Y2)
  3-O-[beta-D-Xyl-(1->4)-Rib-ol-P-Rib-ol-P-3-beta-D-GalNAc-(1->3)-beta-D-GlcNAc-(1->4)-(O-6-P-alpha-D-Man)]-Thr-[protein] + UDP-alpha-D-glucuronate = 3-O-[beta-D-GlcA-(1->3)-beta-D-Xyl-(1->4)-Rib-ol-P-Rib-ol-P-3-beta-D-GalNAc-(1->3)-beta-D-GlcNAc-(1->4)-(O-6-P-alpha-D-Man)]-Thr-[protein] + UDP + H(+) [RHEA:46860]
Member. Genes: LOC102387217 (A0A3Q0FYJ5), LOC102379237 (A0A3Q0FZ14)
  a ganglioside GM1 + GDP-beta-L-fucose = a ganglioside Fuc-GM1 + GDP + H(+) [RHEA:48292]
Member: polypeptide N-acetylgalactosaminyltransferase (EC 2.4.1.41). Genes: GALNT15 (A0A1U7R9C4), GALNT14 (A0A1U7RLR5), GALNT3 (A0A1U7RUM3), GALNTL6 (A0A1U7RY26), GALNT10 (A0A1U7RYC5), GALNT6 (A0A1U7S5V4), GALNT7 (A0A1U8D0E9), GALNT11 (A0A1U8D179), GALNT2 (A0A3Q0FTB2), GALNT16 (A0A3Q0GQT9)
  L-threonyl-[protein] + UDP-N-acetyl-alpha-D-galactosamine = a 3-O-[N-acetyl-alpha-D-galactosaminyl]-L-threonyl-[protein] + UDP + H(+) [RHEA:52424]
  L-seryl-[protein] + UDP-N-acetyl-alpha-D-galactosamine = a 3-O-[N-acetyl-alpha-D-galactosaminyl]-L-seryl-[protein] + UDP + H(+) [RHEA:23956]
Member: ditrans,polycis-polyprenyl diphosphate synthase [(2E,6E)-farnesyl diphosphate specific] (EC 2.5.1.87). Genes: NUS1 (A0A3Q0FJX2)
  n isopentenyl diphosphate + (2E,6E)-farnesyl diphosphate = a di-trans,poly-cis-polyprenyl diphosphate + n diphosphate [RHEA:53008]
Member: dolichyl-phosphate-mannose--protein mannosyltransferase (EC 2.4.1.109). Genes: POMT2 (A0A1U7SHW0)
  a di-trans,poly-cis-dolichyl beta-D-mannosyl phosphate + L-threonyl-[protein] = 3-O-(alpha-D-mannosyl)-L-threonyl-[protein] + a di-trans,poly-cis-dolichyl phosphate + H(+) [RHEA:53396]
  a di-trans,poly-cis-dolichyl beta-D-mannosyl phosphate + L-seryl-[protein] = 3-O-(alpha-D-mannosyl)-L-seryl-[protein] + a di-trans,poly-cis-dolichyl phosphate + H(+) [RHEA:17377]
Member: D-ribitol-5-phosphate cytidylyltransferase (EC 2.7.7.40). Genes: ISPD (A0A1U7RFC9)
  D-ribulose 5-phosphate + CTP + H(+) = CDP-D-ribulose + diphosphate [RHEA:53612]
  D-ribose 5-phosphate + CTP + H(+) = CDP-D-ribose + diphosphate [RHEA:53872]
  D-ribitol 5-phosphate + CTP + H(+) = CDP-L-ribitol + diphosphate [RHEA:12456]
Member. Genes: POMGNT1 (A0A3Q0GVV7)
  3-O-(alpha-D-mannosyl)-L-threonyl-[protein] + UDP-N-acetyl-alpha-D-glucosamine = 3-O-(N-acetyl-beta-D-glucosaminyl-(1->2)-alpha-D-mannosyl)-L-threonyl-[protein] + UDP + H(+) [RHEA:54128]
Member. Genes: FUT7 (A0A1U8DCT1)
  an N-acetyl-alpha-neuraminyl-(2->3)-beta-D-galactosyl-(1->4)-N-acetyl-beta-D-glucosaminyl derivative + GDP-beta-L-fucose = an alpha-Neu5Ac-(2->3)-beta-D-Gal-(1->4)-[alpha-L-Fuc-(1->3)]-beta-D-GlcNAc derivative + GDP + H(+) [RHEA:56076]
Member: 4-galactosyl-N-acetylglucosaminide 3-alpha-L-fucosyltransferase (EC 2.4.1.152); 3-galactosyl-N-acetylglucosaminide 4-alpha-L-fucosyltransferase (EC 2.4.1.65). Genes: LOC102376514 (A0A1U7R5E6), LOC102376263 (A0A1U7RGK0)
  an N-acetyl-alpha-neuraminyl-(2->3)-beta-D-galactosyl-(1->4)-N-acetyl-beta-D-glucosaminyl derivative + GDP-beta-L-fucose = an alpha-Neu5Ac-(2->3)-beta-D-Gal-(1->4)-[alpha-L-Fuc-(1->3)]-beta-D-GlcNAc derivative + GDP + H(+) [RHEA:56076]
  a beta-D-galactosyl-(1->4)-N-acetyl-beta-D-glucosaminyl derivative + GDP-beta-L-fucose = a beta-D-galactosyl-(1->4)-[alpha-L-fucosyl-(1->3)]-N-acetyl-beta-D-glucosaminyl derivative + GDP + H(+) [RHEA:14257]
  an alpha-Neu5Ac-(2->3)-beta-D-Gal-(1->4)-beta-D-GlcNAc-(1->3)-beta-D-Gal-(1->4)-[alpha-L-Fuc-(1->3)]-beta-D-GlcNAc derivative + GDP-beta-L-fucose = an alpha-Neu5Ac-(2->3)-beta-D-Gal-(1->4)-[alpha-L-Fuc-(1->3)]-beta-D-GlcNAc-(1->3)-beta-D-Gal-(1->4)-[alpha-L-Fuc-(1->3)]-beta-D-GlcNAc derivative + GDP + H(+) [RHEA:52864]
  beta-D-galactosyl-(1->4)-N-acetyl-D-glucosamine + GDP-beta-L-fucose = beta-D-galactosyl-(1->4)-[alpha-L-fucosyl-(1->3)]-N-acetyl-D-glucosamine + GDP + H(+) [RHEA:62824]
  a beta-D-galactosyl-(1->3)-N-acetyl-beta-D-glucosaminyl derivative + GDP-beta-L-fucose = a beta-D-galactosyl-(1->3)-[alpha-L-fucosyl-(1->4)]-N-acetyl-beta-D-glucosaminyl derivative + GDP + H(+) [RHEA:23628]
  an alpha-Neu5Ac-(2->3)-beta-D-Gal-(1->3)-D-GlcNAc derivative + GDP-beta-L-fucose = an alpha-Neu5Ac-(2->3)-beta-D-Gal-(1->3)-[alpha-L-Fuc-(1->4)]-beta-D-GlcNAc derivative + GDP + H(+) [RHEA:62904]
Member: 4-galactosyl-N-acetylglucosaminide 3-alpha-L-fucosyltransferase (EC 2.4.1.152). Genes: FUT9 (A0A1U7SGH7)
  an N-acetyl-alpha-neuraminyl-(2->3)-beta-D-galactosyl-(1->4)-N-acetyl-beta-D-glucosaminyl derivative + GDP-beta-L-fucose = an alpha-Neu5Ac-(2->3)-beta-D-Gal-(1->4)-[alpha-L-Fuc-(1->3)]-beta-D-GlcNAc derivative + GDP + H(+) [RHEA:56076]
  a beta-D-galactosyl-(1->4)-N-acetyl-beta-D-glucosaminyl derivative + GDP-beta-L-fucose = a beta-D-galactosyl-(1->4)-[alpha-L-fucosyl-(1->3)]-N-acetyl-beta-D-glucosaminyl derivative + GDP + H(+) [RHEA:14257]
  an alpha-Neu5Ac-(2->3)-beta-D-Gal-(1->4)-beta-D-GlcNAc-(1->3)-beta-D-Gal-(1->4)-beta-D-GlcNAc derivative + GDP-beta-L-fucose = an alpha-Neu5Ac-(2->3)-beta-D-Gal-(1->4)-beta-D-GlcNAc-(1->3)-beta-D-Gal-(1->4)-[alpha-L-Fuc-(1->3)]-beta-D-GlcNAc derivative + GDP + H(+) [RHEA:68044]
  a neolactoside nLc4Cer + GDP-beta-L-fucose = a neolactoside III(3)-alpha-Fuc-nLc4Cer + GDP + H(+) [RHEA:48376]
  beta-D-Gal-(1->4)-beta-D-GlcNAc-(1->3)-beta-D-Gal-(1->4)-D-Glc + GDP-beta-L-fucose = beta-D-Gal-(1->4)-[alpha-L-Fuc-(1->3)]-beta-D-GlcNAc-(1->3)-beta-D-Gal-(1->4)-D-Glc + GDP + H(+) [RHEA:77187]
  alpha-D-galactosyl-(1->3)-beta-D-galactosyl-(1->4)-N-acetyl-beta-D-glucosaminyl-(1->3)-beta-D-galactosyl-(1->4)-beta-D-glucosyl-(1<->1')-ceramide + GDP-beta-L-fucose = a neolactoside IV(3)-alpha-Gal,III(3)-alpha-Fuc-nLc4Cer + GDP + H(+) [RHEA:48380]
  alpha-N-glycoloylneuraminosyl-(2->3)-beta-D-galactosyl-(1->4)-N-acetyl-beta-D-glucosaminyl-(1->3)-beta-D-galactosyl-(1->4)-N-acetyl-beta-D-glucosaminyl-(1->3)-beta-D-galactosyl-(1->4)-beta-D-glucosyl-(1<->1')-ceramide + GDP-beta-L-fucose = alpha-N-glycoloylneuraminosyl-(2->3)-beta-D-galactosyl-(1->4)-N-acetyl-beta-D-glucosaminyl-(1->3)-beta-D-galactosyl-(1->4)-[alpha-L-fucosyl-(1->3)]-N-acetyl-beta-D-glucosaminyl-(1->3)-beta-D-galactosyl-(1->4)-beta-D-glucosyl-(1<->1')-ceramide + GDP + H(+) [RHEA:48388]
  an alpha-L-Fuc-(1->2)-beta-D-Gal-(1->4)-beta-D-GlcNAc derivative + GDP-beta-L-fucose = an alpha-L-Fuc-(1->2)-beta-D-Gal-(1->4)-[alpha-L-Fuc-(1->3)]-beta-D-GlcNAc derivative + GDP + H(+) [RHEA:77191]
Member: 4-galactosyl-N-acetylglucosaminide 3-alpha-L-fucosyltransferase (EC 2.4.1.152). Genes: FUT4 (A0A1U7R7P3)
  an N-acetyl-alpha-neuraminyl-(2->3)-beta-D-galactosyl-(1->4)-N-acetyl-beta-D-glucosaminyl derivative + GDP-beta-L-fucose = an alpha-Neu5Ac-(2->3)-beta-D-Gal-(1->4)-[alpha-L-Fuc-(1->3)]-beta-D-GlcNAc derivative + GDP + H(+) [RHEA:56076]
  a beta-D-galactosyl-(1->4)-N-acetyl-beta-D-glucosaminyl derivative + GDP-beta-L-fucose = a beta-D-galactosyl-(1->4)-[alpha-L-fucosyl-(1->3)]-N-acetyl-beta-D-glucosaminyl derivative + GDP + H(+) [RHEA:14257]
  an alpha-Neu5Ac-(2->3)-beta-D-Gal-(1->4)-beta-D-GlcNAc-(1->3)-beta-D-Gal-(1->4)-beta-D-GlcNAc derivative + GDP-beta-L-fucose = an alpha-Neu5Ac-(2->3)-beta-D-Gal-(1->4)-beta-D-GlcNAc-(1->3)-beta-D-Gal-(1->4)-[alpha-L-Fuc-(1->3)]-beta-D-GlcNAc derivative + GDP + H(+) [RHEA:68044]
  an alpha-Neu5Ac-(2->3)-beta-D-Gal-(1->4)-beta-D-GlcNAc6S derivative + GDP-beta-L-fucose = an alpha-Neu5Ac-(2->3)-beta-D-Gal-(1->4)-[alpha-L-Fuc-(1->3)]-beta-D-GlcNAc6S derivative + GDP + H(+) [RHEA:62004]
Member. Genes: UGGT1 (A0A1U7RND1), UGGT2 (A0A3Q0G900)
  N(4)-(alpha-D-Man-(1->2)-alpha-D-Man-(1->2)-alpha-D-Man-(1->3)-[alpha-D-Man-(1->2)-alpha-D-Man-(1->3)-[alpha-D-Man-(1->2)-alpha-D-Man-(1->6)]-alpha-D-Man-(1->6)]-beta-D-Man-(1->4)-beta-D-GlcNAc-(1->4)-beta-D-GlcNAc)-L-asparaginyl-[protein] (N-glucan mannose isomer 9A1,2,3B1,2,3) + UDP-alpha-D-glucose = N(4)-(alpha-D-Glc-(1->3)-alpha-D-Man-(1->2)-alpha-D-Man-(1->2)-alpha-D-Man-(1->3)-[alpha-D-Man-(1->2)-alpha-D-Man-(1->3)-[alpha-D-Man-(1->2)-alpha-D-Man-(1->6)]-alpha-D-Man-(1->6)]-beta-D-Man-(1->4)-beta-D-GlcNAc-(1->4)-beta-D-GlcNAc)-L-asparaginyl-[protein] + UDP + H(+) [RHEA:61304]
Member: peptide-O-fucosyltransferase (EC 2.4.1.221). Genes: FUT10 (A0A1U7R8R7)
  L-seryl-[protein] + GDP-beta-L-fucose = 3-O-(alpha-L-fucosyl)-L-seryl-[protein] + GDP + H(+) [RHEA:63644]
  L-threonyl-[protein] + GDP-beta-L-fucose = 3-O-(alpha-L-fucosyl)-L-threonyl-[protein] + GDP + H(+) [RHEA:70491]
Member: peptide-O-fucosyltransferase (EC 2.4.1.221). Genes: POFUT1 (A0A1U8DE70), FUT10 (A0A3Q0GJ78), FUT11 (A0A3Q0H8L4)
  L-threonyl-[protein] + GDP-beta-L-fucose = 3-O-(alpha-L-fucosyl)-L-threonyl-[protein] + GDP + H(+) [RHEA:70491]
  L-seryl-[protein] + GDP-beta-L-fucose = 3-O-(alpha-L-fucosyl)-L-seryl-[protein] + GDP + H(+) [RHEA:63644]
Member: polyprenal reductase (EC 1.3.1.94); 3-oxo-5alpha-steroid 4-dehydrogenase (NADP(+)) (EC 1.3.1.22). Genes: LOC102379264 (A0A3Q0G301)
  a di-trans,poly-cis-dolichal + NADP(+) = a di-trans,poly-cis-polyprenal + NADPH + H(+) [RHEA:80727]
  17beta-hydroxy-5alpha-androstan-3-one + NADP(+) = testosterone + NADPH + H(+) [RHEA:50820]
  a 3-oxo-5alpha-steroid + NADP(+) = a 3-oxo-Delta(4)-steroid + NADPH + H(+) [RHEA:54384]
  androst-4-ene-3,17-dione + NADPH + H(+) = 5alpha-androstan-3,17-dione + NADP(+) [RHEA:50816]
Member: polyprenal reductase (EC 1.3.1.94); 3-oxo-5alpha-steroid 4-dehydrogenase (NADP(+)) (EC 1.3.1.22). Genes: LOC102384757 (A0A3Q0G7K8)
  a di-trans,poly-cis-dolichal + NADP(+) = a di-trans,poly-cis-polyprenal + NADPH + H(+) [RHEA:80727]
  a 3-oxo-5alpha-steroid + NADP(+) = a 3-oxo-Delta(4)-steroid + NADPH + H(+) [RHEA:54384]
  17beta-hydroxy-5alpha-androstan-3-one + NADP(+) = testosterone + NADPH + H(+) [RHEA:50820]
  androst-4-ene-3,17-dione + NADPH + H(+) = 5alpha-androstan-3,17-dione + NADP(+) [RHEA:50816]
Other members. Genes: EXTL1 (A0A1U7RJP4), GALNT13 (A0A1U7RL64), DDOST (A0A1U7RNP4), RPN2 (A0A1U7RPP6), TMTC1 (A0A1U7RR62), TMTC2 (A0A1U7RRX7), GALNT5 (A0A1U7RUA3), MAGT1 (A0A1U7RUC8), LOC102371026 (A0A1U7RX79), GALNT8 (A0A1U7RY28), ALG8 (A0A1U7RY83), GALNT1 (A0A1U7S7M6), GALNT18 (A0A1U7S7Z2), OSTC (A0A1U7S8X4), TMTC4 (A0A1U7SB79), LOC102370415 (A0A1U7SE79), TMTC3 (A0A1U7SI16), DPM3 (A0A1U7SIA9), TUSC3 (A0A1U8CY22), EXT1 (A0A1U8D6F7), LOC102373435 (A0A1U8DUB1), GALNT9 (A0A3Q0FVP8), RPN1 (A0A3Q0FYE0), GALNT12 (A0A3Q0GCD8), GALNT11 (A0A3Q0GCV9), OGT (A0A3Q0GN41), ALG9 (A0A3Q0GUI6), DPM2 (A0A3Q0H4M8), GALNT17 (A0A3Q0HJV7)
